Organism: Erysipelothrix piscisicarius. Proteins placed by automatic annotation (unreviewed entries).

Sub-pathway: protein N(6)-(lipoyl)lysine from lipoate
Step 1 of 2: lipoate--protein ligase (EC 6.3.1.20). Genes: EEI45_07740 (A0A3S8RNX7)
  L-lysyl-[lipoyl-carrier protein] + (R)-lipoate + ATP = N(6)-[(R)-lipoyl]-L-lysyl-[lipoyl-carrier protein] + AMP + diphosphate + H(+) [RHEA:49288]

Pathway: protein lipoylation via exogenous pathway (protein modification) in Erysipelothrix piscisicarius.
